L-leucine biosynthesis in Candidatus Francisella endociliophora

Class: Amino-acid biosynthesis. Proteins placed by automatic annotation (unreviewed entries).

Sub-pathway: L-leucine from 3-methyl-2-oxobutanoate
Step 2 of 4: 3-isopropylmalate dehydratase (EC 4.2.1.33). Genes: LO80_06460 (A0A097EPY6), leuD (LO80_06455, A0A097EPZ3)
  (2R,3S)-3-isopropylmalate = (2S)-2-isopropylmalate [RHEA:32287]
Step 3 of 4: 3-isopropylmalate dehydrogenase (EC 1.1.1.85). Genes: LO80_06450 (A0A097EPZ2)
  (2R,3S)-3-isopropylmalate + NAD(+) = 4-methyl-2-oxopentanoate + CO2 + NADH [RHEA:32271]
Step 4 of 4: branched-chain-amino-acid transaminase (EC 2.6.1.42). Genes: ilvE (LO80_06470, A0A097EQ22)
  L-valine + 2-oxoglutarate = 3-methyl-2-oxobutanoate + L-glutamate [RHEA:24813]
  L-leucine + 2-oxoglutarate = 4-methyl-2-oxopentanoate + L-glutamate [RHEA:18321]
  L-isoleucine + 2-oxoglutarate = (S)-3-methyl-2-oxopentanoate + L-glutamate [RHEA:24801]

Not placed at a step:
Other members. Genes: LO80_06465 (A0A097EPZ5)
